Fructose and mannose metabolism - Comamonas squillarum
KEGG pathway csqu00051
Organism: Comamonas squillarum (Prokaryotes > Bacteria > Betaproteobacteria > Comamonas)
Derived from the reference map by orthology, which does not show that the pathway is active here.
Only part of this genome's gene assignments is listed here.
Class: Metabolism > Carbohydrate metabolism

Reactions:
* D-Fructose 1,6-bisphosphate <=> D-Glyceraldehyde 3-phosphate. D-Fructose 1,6-bisphosphate <=> Glycerone phosphate + D-Glyceraldehyde 3-phosphate (R01068, EC 4.1.2.13). Catalysed by fructose-bisphosphate aldolase, class II: fba (N4T19_18305).
* D-Glyceraldehyde 3-phosphate <=> Glycerone phosphate (R01015, EC 5.3.1.1). Catalysed by triosephosphate isomerase (TIM): tpiA (N4T19_08970).
* D-Fructose 1-phosphate <=> Glycerone phosphate + D-Glyceraldehyde (R02568, EC 4.1.2.13). Catalysed by fructose-bisphosphate aldolase, class II: fba.
* L-Rhamnonate => 2-Dehydro-3-deoxy-L-rhamnonate. L-Rhamnonate <=> 2-Dehydro-3-deoxy-L-rhamnonate + H2O (R03774, EC 4.2.1.90). Catalysed by L-rhamnonate dehydratase: rhmD (N4T19_11335).
